Lipoprotein biosynthesis (N-acyl transfer) in Nocardia macrotermitis

Class: Protein modification. Proteins placed by automatic annotation (unreviewed entries).

Member: apolipoprotein N-acyltransferase (EC 2.3.1.269). Genes: lnt (NRB20_02760, A0A7K0CV01)
  N-terminal S-1,2-diacyl-sn-glyceryl-L-cysteinyl-[lipoprotein] + a glycerophospholipid = N-acyl-S-1,2-diacyl-sn-glyceryl-L-cysteinyl-[lipoprotein] + a 2-acyl-sn-glycero-3-phospholipid + H(+) [RHEA:48228]
